Protein homeostasis > protein quality control > ribosome-associated chaperone activities > co-chaperone (Jjj1)
Solanum tuberosum, MapMan bin assignment (PLAZA 5.0)

Identifier: 19.1.2.2
Parent bin: Protein homeostasis > protein quality control > ribosome-associated chaperone activities

Genes assigned to this bin (2):
- LOC102591761 (dnaJ homolog subfamily C member 21-like)
- PGSC0003DMG400024540
